Biotin metabolism - Vibrio campbellii ATCC BAA-1116
KEGG pathway vha00780
Organism: Vibrio campbellii ATCC BAA-1116 (Prokaryotes > Bacteria > other Gammaproteobacteria > Vibrio)
Genes are placed on KEGG's reference pathway by orthology. The organism may not use every step.
Class: Metabolism > Metabolism of cofactors and vitamins

Biotin (vitamin H or vitamin B7) is the essential cofactor of biotin-dependent carboxylases, such as pyruvate carboxylase and acetyl-CoA carboxylase. Mammals cannot synthesize biotin, while in bacteria, fungi, and plants it is synthesized from pimelate thioester through different pathways. In E. coli and many organisms, pimelate thioester is derived from malonyl-ACP. The pathway starts with the methylation to malonyl-ACP methyl ester, followed by the fatty acid chain elongation cycle to form pimeloyl-ACP methyl ester, which is then demethylated to form pimeloyl-ACP. Pimeloyl-ACP is converted to biotin through the final four steps in the biotin bicyclic ring assembly, which are conserved among biotin-producing organisms. In B. subtilis, biotin is derived from pimeloyl-ACP formed by oxidative cleavage of long-chain acyl-ACPs. Some bacteria synthesize biotin from pimeloyl-CoA derived from pimelate. Biotin is covalently attached to biotin-dependent carboxylase by biotin protein ligase, also known as holocarboxylase synthase in mammals, to form an active holocarboxylase. After degradation of the biotinylated carboxylase into biocytin, it is further degraded by biotinidase to release free biotin, which is recycled in holocarboxylase synthesis. Biotin is catabolized by beta-oxidation of the valeric acid side chain or oxidation of sulfur in the heterocyclic ring.

## Biotin biosynthesis, pimeloyl-ACP/CoA => biotin (module M00123, complete in this genome)
1) Pimeloyl-[acyl-carrier protein] => 8-Amino-7-oxononanoate. Pimeloyl-[acyl-carrier protein] + L-Alanine <=> 8-Amino-7-oxononanoate + Acyl-carrier protein + CO2 (R10124, EC 2.3.1.47). Catalysed by 8-amino-7-oxononanoate synthase: VIBHAR_01808.
2) New starting compound: Pimeloyl-CoA => 8-Amino-7-oxononanoate. Pimeloyl-CoA + L-Alanine <=> 8-Amino-7-oxononanoate + CoA + CO2 (R03210, EC 2.3.1.47). Catalysed by 8-amino-7-oxononanoate synthase: VIBHAR_01808.
3) 8-Amino-7-oxononanoate => 7,8-Diaminononanoate. S-Adenosyl-L-methionine + 8-Amino-7-oxononanoate <=> S-Adenosyl-4-methylthio-2-oxobutanoate + 7,8-Diaminononanoate (R03231, EC 2.6.1.62). Catalysed by adenosylmethionine---8-amino-7-oxononanoate aminotransferase: VIBHAR_01806.
4) 7,8-Diaminononanoate => Dethiobiotin. ATP + 7,8-Diaminononanoate + CO2 <=> ADP + Orthophosphate + Dethiobiotin (R03182, EC 6.3.3.3). Catalysed by dethiobiotin synthetase: VIBHAR_01810.
5) Dethiobiotin => Biotin. Dethiobiotin + Sulfur donor + 2 S-Adenosyl-L-methionine + 2 e- + 2 H+ <=> Biotin + 2 L-Methionine + 2 5'-Deoxyadenosine (R01078, EC 2.8.1.6). Catalysed by biotin synthase: VIBHAR_01807.

## Pimeloyl-ACP biosynthesis, BioC-BioH pathway, malonyl-ACP => pimeloyl-ACP (module M00572, partly present)
1) Malonyl-[acyl-carrier protein] => Malonyl-[acp] methyl ester. S-Adenosyl-L-methionine + Malonyl-[acyl-carrier protein] <=> S-Adenosyl-L-homocysteine + Malonyl-[acp] methyl ester (R09543, EC 2.1.1.197). Catalysed by malonyl-CoA O-methyltransferase: VIBHAR_01809.
2) Malonyl-[acp] methyl ester => 3-Ketoglutaryl-[acp] methyl ester. Malonyl-[acp] methyl ester + Malonyl-[acyl-carrier protein] <=> 3-Ketoglutaryl-[acp] methyl ester + CO2 + Acyl-carrier protein (R10115, EC 2.3.1.179, 2.3.1.41). Catalysed by 3-oxoacyl-[acyl-carrier-protein] synthase I: VIBHAR_03105; 3-oxoacyl-[acyl-carrier-protein] synthase II: VIBHAR_02906.
3) 3-Ketoglutaryl-[acp] methyl ester => 3-Hydroxyglutaryl-[acp] methyl ester. 3-Ketoglutaryl-[acp] methyl ester + NADPH + H+ <=> 3-Hydroxyglutaryl-[acp] methyl ester + NADP+ (R10116, EC 1.1.1.100). Catalysed by 3-oxoacyl-[acyl-carrier protein] reductase: VIBHAR_02908, VIBHAR_05488, VIBHAR_06461.
4) 3-Hydroxyglutaryl-[acp] methyl ester => Enoylglutaryl-[acp] methyl ester. 3-Hydroxyglutaryl-[acp] methyl ester <=> Enoylglutaryl-[acp] methyl ester + H2O (R10117, EC 4.2.1.59). Catalysed by 3-hydroxyacyl-[acyl-carrier-protein] dehydratase: VIBHAR_03226.
5) Enoylglutaryl-[acp] methyl ester => Glutaryl-[acp] methyl ester. Reaction R10118. No gene is listed for this step.
6) Glutaryl-[acp] methyl ester => 3-Ketopimeloyl-[acp] methyl ester. Glutaryl-[acp] methyl ester + Malonyl-[acyl-carrier protein] <=> 3-Ketopimeloyl-[acp] methyl ester + CO2 + Acyl-carrier protein (R10119, EC 2.3.1.179, 2.3.1.41). Catalysed by 3-oxoacyl-[acyl-carrier-protein] synthase I: VIBHAR_03105; 3-oxoacyl-[acyl-carrier-protein] synthase II: VIBHAR_02906.
7) 3-Ketopimeloyl-[acp] methyl ester => 3-Hydroxypimeloyl-[acp] methyl ester. 3-Ketopimeloyl-[acp] methyl ester + NADPH + H+ <=> 3-Hydroxypimeloyl-[acp] methyl ester + NADP+ (R10120, EC 1.1.1.100). Catalysed by 3-oxoacyl-[acyl-carrier protein] reductase: VIBHAR_02908, VIBHAR_05488, VIBHAR_06461.
8) 3-Hydroxypimeloyl-[acp] methyl ester => Enoylpimeloyl-[acp] methyl ester. 3-Hydroxypimeloyl-[acp] methyl ester <=> Enoylpimeloyl-[acp] methyl ester + H2O (R10121, EC 4.2.1.59). Catalysed by 3-hydroxyacyl-[acyl-carrier-protein] dehydratase: VIBHAR_03226.
9) Enoylpimeloyl-[acp] methyl ester => Pimeloyl-[acyl-carrier protein] methyl ester. Reaction R10122. No gene is listed for this step.
10) Pimeloyl-[acyl-carrier protein] methyl ester => Pimeloyl-[acyl-carrier protein]. Pimeloyl-[acyl-carrier protein] methyl ester + H2O <=> Pimeloyl-[acyl-carrier protein] + Methanol (R09725, EC 3.1.1.85). Catalysed by pimeloyl-[acyl-carrier protein] methyl ester esterase: VIBHAR_00616.

## Further reactions
- 8-Amino-7-(carboxyamino)nonanoate => Dethiobiotin. 8-Amino-7-(carboxyamino)nonanoate + ATP <=> Dethiobiotin + ADP + Orthophosphate (R12934, EC 6.3.3.3). Catalysed by dethiobiotin synthetase: VIBHAR_01810.
- Biotin => Biotinyl-5'-AMP. ATP + Biotin <=> Diphosphate + Biotinyl-5'-AMP (R01074, EC 6.3.4.15). Catalysed by BirA family transcriptional regulator, biotin operon repressor / biotin---[acetyl-CoA-carboxylase] ligase: VIBHAR_00240.
- Biotinyl-5'-AMP => Holo-[carboxylase]. Biotinyl-5'-AMP + Apo-[carboxylase] <=> AMP + Holo-[carboxylase] (R05145, EC 6.3.4.15). Catalysed by BirA family transcriptional regulator, biotin operon repressor / biotin---[acetyl-CoA-carboxylase] ligase: VIBHAR_00240.

## Modules complete in this genome
- Biotin biosynthesis, pimeloyl-ACP/CoA => biotin (M00123)
